EMBL GEMs Formosa haliotis LMG 28520: Tyrosine metabolism
Organism: Formosa haliotis LMG 28520
6 reactions and 5 genes.
The model file names no subsystems; reactions are grouped by the subsystem or pathway that their identifiers have in BiGG, VMH, KEGG or MetaCyc, so a group may be only a fragment of its pathway.

1. 4 Hydroxyphenylpyruvateoxygen oxidoreductase, EC 1.13.11.27
   3-(4-Hydroxyphenyl)pyruvate + O2 => CO2 + Homogentisate  (cytosol)
   Genes: WP_066222275.1

2. Homogentisateoxygen 1 2 oxidoreductase  decyclizing, EC 1.13.11.5
   O2 + Homogentisate => H+ + 4 Maleylacetoacetate  (cytosol)
   Genes: WP_066222278.1

3. Maleylacetoacetate isomerase, EC 5.2.1.2
   4 Maleylacetoacetate => 4 Fumarylacetoacetate  (cytosol)

4. Fumarylacetoacetase, EC 3.7.1.2
   H2O + 4 Fumarylacetoacetate => Acetoacetate + Fumarate + H+  (cytosol)
   Genes: WP_066217596.1

5. 4 carboxy 2 hydroxymuconate 6 semialdehyde dehydrogenase, EC 1.2.1.60
   H2O + NAD+ + 2-Hydroxy-5-carboxymethylmuconate-Semialdehyde => 2 H+ + NADH + 5-Carboxymethyl-2-hydroxymuconate  (cytosol)

6. 2-hydroxyhepta-2,4-diene-1,7-dioate isomerase
   2-Hydroxyhepta-2-4-dienedioate <=> 2-Oxohept-3-ene-1,7-dioate  (cytosol)
   Genes: WP_066218331.1 or WP_066225261.1